L-phenylalanine degradation in Phenylobacterium haematophilum

Class: Amino-acid degradation. Proteins placed by automatic annotation (unreviewed entries).

Sub-pathway: acetoacetate and fumarate from L-phenylalanine
Step 1 of 6: phenylalanine 4-monooxygenase (EC 1.14.16.1). Genes: GGQ61_000473 (A0A839ZU38)
  (6R)-L-erythro-5,6,7,8-tetrahydrobiopterin + L-phenylalanine + O2 = (4aS,6R)-4a-hydroxy-L-erythro-5,6,7,8-tetrahydrobiopterin + L-tyrosine [RHEA:20273]
Step 4 of 6: homogentisate 1,2-dioxygenase (EC 1.13.11.5). Genes: hmgA (GGQ61_004011, A0A840A5K0)
  homogentisate + O2 = 4-maleylacetoacetate + H(+) [RHEA:15449]

Not placed at a step:
Other members. Genes: GGQ61_004012 (A0A840A6R2)
